Organism: Variibacter gotjawalensis GJW-30, genome GCF_002355335.1 (Alphaproteobacteria); 12 of 12 orthologous groups of one pathway present.

- ArgA, N-acetylglutamate synthase (COG1246; EC 2.3.1.1): GJW30_RS05085 (WP_157746692.1, 162 aa)
- ArgJ, Glutamate N-acetyltransferase (ornithine transacetylase) (COG1364; EC 2.3.1.1;EC 2.3.1.35): GJW30_RS04305 (WP_096352084.1, 413 aa)
- ArgB, N-acetylglutamate kinase (COG0548; EC 2.7.2.8): GJW30_RS01155 (WP_096350664.1, 295 aa)
- ArgC, N-acetyl-gamma-glutamylphosphate reductase (COG0002; EC 1.2.1.38): GJW30_RS15395 (WP_096356831.1, 351 aa)
- ArgD, Acetylornithine aminotransferase (COG0160; EC 2.6.1.11): GJW30_RS18990 (WP_096357974.1, 426 aa)
- ArgD, Acetylornithine aminotransferase (COG4992; EC 2.6.1.11;EC 2.6.1.17): GJW30_RS02995 (WP_096351463.1, 403 aa), GJW30_RS10745 (WP_096355144.1, 468 aa)
- ArgE, Acetylornithine deacetylase (COG0624; EC 3.5.1.16): GJW30_RS01435 (WP_096350776.1, 375 aa), GJW30_RS01440 (WP_096350778.1, 376 aa), GJW30_RS02490 (WP_096351221.1, 405 aa), GJW30_RS03350 (WP_165391636.1, 389 aa), GJW30_RS03365 (WP_157746680.1, 501 aa), GJW30_RS03935 (WP_096351893.1, 427 aa), GJW30_RS07850 (WP_096358718.1, 463 aa), GJW30_RS08355 (WP_096354124.1, 412 aa), GJW30_RS10025 (WP_096358764.1, 410 aa), GJW30_RS13400 (WP_096356112.1, 376 aa), GJW30_RS13545 (WP_096356162.1, 427 aa), GJW30_RS19095 (WP_096357993.1, 462 aa), GJW30_RS19275 (WP_096358024.1, 417 aa), GJW30_RS19285 (WP_096358934.1, 390 aa)
- CarA, Carbamoylphosphate synthase small subunit (COG0505; EC 6.3.5.5): GJW30_RS04600 (WP_096352235.1, 398 aa)
- CarB, Carbamoylphosphate synthase large subunit (COG0458; EC 6.3.5.5): GJW30_RS03995 (WP_096351916.1, 1165 aa)
- ArgF, Ornithine carbamoyltransferase (COG0078; EC 2.1.3.3): GJW30_RS02990 (WP_096351457.1, 307 aa)
- ArgG, Argininosuccinate synthase (COG0137; EC 6.3.4.5): GJW30_RS21830 (WP_096359001.1, 411 aa)
- ArgH, Argininosuccinate lyase (COG0165; EC 4.3.2.1): GJW30_RS02555 (WP_096351248.1, 463 aa)

Pathway or system: Arginine biosynthesis.
